Organism: Callosobruchus maculatus. Proteins placed by automatic annotation (unreviewed entries).

Member: tRNA carboxymethyluridine synthase (EC 2.3.1.311). Genes: CALMAC_LOCUS19444 (A0A653DPY6), CALMAC_LOCUS19448 (A0A653DQ25)
  uridine(34) in tRNA + acetyl-CoA + S-adenosyl-L-methionine + H2O = 5-(carboxymethyl)uridine(34) in tRNA + 5'-deoxyadenosine + L-methionine + CoA + 2 H(+) [RHEA:61020]
Other members. Genes: CALMAC_LOCUS718 (A0A653BG70), CALMAC_LOCUS1596 (A0A653BJL0), CALMAC_LOCUS2109 (A0A653BLP1), CALMAC_LOCUS4046 (A0A653BW82), CALMAC_LOCUS10425 (A0A653CMV5), CALMAC_LOCUS16477 (A0A653DCR5), CALMAC_LOCUS21245 (A0A653DXK1)

Pathway: 5-methoxycarbonylmethyl-2-thiouridine-tRNA biosynthesis (trna modification) in Callosobruchus maculatus.
